Autophagy - yeast in Sungouiella intermedia
Subsystem of Candida_intermedia (sint-GEM), a genome-scale metabolic model of Sungouiella intermedia. It holds 30 reactions and 8 genes.

- 4-diphospho-1D-myo-inositol pentakisphosphate + ATP + 2 H+ -> 4,5-bis(diphospho)-1D-myo-inositol tetrakisphosphate + ADP + H2O in the cytoplasm. 4PP-IP5 pyrophosphorylation to 4,5-PP2-IP4 (EC 2.7.4.21), encoded by YDR017C. PMID 17412958.
- ATP + H+ + myo-inositol hexakisphosphate -> 5-diphospho-1D-myo-inositol pentakisphosphate + ADP in the cytoplasm. 5-diphosphoinositol-1,2,3,4,6-pentakisphosphate synthase (EC 2.7.4.21), encoded by YDR017C. PMID 11956213. KEGG R09087; MetaNetX MNXR101584.
- 6-diphospho-1D-myo-inositol pentakisphosphate + ATP + 2 H+ -> 5,6-bis(diphospho)-1D-myo-inositol tetrakisphosphate + ADP + H2O in the cytoplasm. 6PP-IP5 pyrophosphorylation to 5,6-PP2-IP4 (EC 2.7.4.21), encoded by YDR017C. PMID 17412958.
- ATP + 5 H+ + myo-inositol 1,3,4,5,6-pentakisphosphate + 2 phosphate -> 5,6-bis(diphospho)-1D-myo-inositol tetrakisphosphate + ADP + 2 H2O in the cytoplasm. diphosphoinositol-1,3,4,6-tetrakisphosphate synthase (EC 2.7.4.21), encoded by YDR017C. PMID 11956213.
- 1D-myo-inositol 1,4,5-trisphosphate + ATP + H+ -> 1D-myo-inositol 1,4,5,6-tetrakisphosphate + ADP in the nucleus. inositol-1,4,5-triphosphate 6-kinase, nucleus (EC 2.7.1.151), encoded by YDR173C. PMID 11956213. KEGG R05800; MetaNetX MNXR109847.
- 1D-myo-inositol 1,4,5,6-tetrakisphosphate + ATP + H+ -> ADP + myo-inositol 1,3,4,5,6-pentakisphosphate in the nucleus. inositol-1,4,5,6- tetrakisphosphate 3-kinase, nucleus (EC 2.7.1.151), encoded by YDR173C. PMID 11956213. KEGG R05801; MetaNetX MNXR109848.
- 1D-myo-inositol 1,4,5-trisphosphate + ATP + H+ -> 1D-myo-inositol 1,3,4,5-tetrakisphosphate + ADP in the nucleus. inositol-1,4,5-trisphosphate 3-kinase, nucleus (EC 2.7.1.151), encoded by YDR173C. PMID 11956213. KEGG R03433; MetaNetX MNXR108166.
- 1D-myo-inositol 1,3,4,5-tetrakisphosphate + ATP + H+ -> ADP + myo-inositol 1,3,4,5,6-pentakisphosphate in the nucleus. inositol-1,3,4,5-triphosphate 6-kinase, nucleus (EC 2.7.1.151), encoded by YDR173C. PMID 11956213. MetaNetX MNXR114260.
- L-serine + palmitoyl-CoA -> 3-ketosphinganine + CO2 + CoA in the endoplasmic reticulum. serine palmitotransferase (EC 2.3.1.50), encoded by YDR062W and YMR296C. PMID 10713067, 18296751, 2066332, 8058731. KEGG R01281; MetaNetX MNXR104347.
- 1-phosphatidyl-1D-myo-inositol (1-16:0, 2-16:1) + ATP -> H+ + ADP + 1-phosphatidyl-1D-myo-inositol 3-phosphate (1-16:0, 2-16:1) in the vacuolar membrane. phosphatidylinositol 3-kinase (1-16:0, 2-16:1), vacuolar membrane (EC 2.7.1.137, 2.7.11.1), encoded by YBR097W and YLR240W. PMID 22345606.
- ATP + 1-phosphatidyl-1D-myo-inositol (1-16:1, 2-16:1) -> H+ + ADP + 1-phosphatidyl-1D-myo-inositol 3-phosphate (1-16:1, 2-16:1) in the vacuolar membrane. phosphatidylinositol 3-kinase (1-16:1, 2-16:1), vacuolar membrane (EC 2.7.1.137, 2.7.11.1), encoded by YBR097W and YLR240W. PMID 22345606.
- ATP + 1-phosphatidyl-1D-myo-inositol (1-18:0, 2-16:1) -> H+ + ADP + 1-phosphatidyl-1D-myo-inositol 3-phosphate (1-18:0, 2-16:1) in the vacuolar membrane. phosphatidylinositol 3-kinase (1-18:0, 2-16:1), vacuolar membrane (EC 2.7.1.137, 2.7.11.1), encoded by YBR097W and YLR240W. PMID 22345606.
- ATP + 1-phosphatidyl-1D-myo-inositol (1-18:1, 2-16:1) -> H+ + ADP + 1-phosphatidyl-1D-myo-inositol 3-phosphate (1-18:1, 2-16:1) in the vacuolar membrane. phosphatidylinositol 3-kinase (1-18:1, 2-16:1), vacuolar membrane (EC 2.7.1.137, 2.7.11.1), encoded by YBR097W and YLR240W. PMID 22345606.
- ATP + 1-phosphatidyl-1D-myo-inositol (1-16:0, 2-18:1) -> H+ + ADP + 1-phosphatidyl-1D-myo-inositol 3-phosphate (1-16:0, 2-18:1) in the vacuolar membrane. phosphatidylinositol 3-kinase (1-16:0, 2-18:1), vacuolar membrane (EC 2.7.1.137, 2.7.11.1), encoded by YBR097W and YLR240W. PMID 22345606.
- ATP + 1-phosphatidyl-1D-myo-inositol (1-16:1, 2-18:1) -> H+ + ADP + 1-phosphatidyl-1D-myo-inositol 3-phosphate (1-16:1, 2-18:1) in the vacuolar membrane. phosphatidylinositol 3-kinase (1-16:1, 2-18:1), vacuolar membrane (EC 2.7.1.137, 2.7.11.1), encoded by YBR097W and YLR240W. PMID 22345606.
- ATP + 1-phosphatidyl-1D-myo-inositol (1-18:0, 2-18:1) -> H+ + ADP + 1-phosphatidyl-1D-myo-inositol 3-phosphate (1-18:0, 2-18:1) in the vacuolar membrane. phosphatidylinositol 3-kinase (1-18:0, 2-18:1), vacuolar membrane (EC 2.7.1.137, 2.7.11.1), encoded by YBR097W and YLR240W. PMID 22345606.
- ATP + 1-phosphatidyl-1D-myo-inositol (1-18:1, 2-18:1) -> H+ + ADP + 1-phosphatidyl-1D-myo-inositol 3-phosphate (1-18:1, 2-18:1) in the vacuolar membrane. phosphatidylinositol 3-kinase (1-18:1, 2-18:1), vacuolar membrane (EC 2.7.1.137, 2.7.11.1), encoded by YBR097W and YLR240W. PMID 22345606.
- H2O + 1-phosphatidyl-1D-myo-inositol 3-phosphate (1-16:0, 2-16:1) -> phosphate + 1-phosphatidyl-1D-myo-inositol (1-16:0, 2-16:1) in the cytoplasm. PI 3-P phosphatase (1-16:0, 2-16:1), cytoplasm (EC 3.1.3.-, 3.1.3.36, 3.1.3.64), encoded by YNL106C or YNL106C. PMID 22345606.
- H2O + 1-phosphatidyl-1D-myo-inositol 3-phosphate (1-16:1, 2-16:1) -> phosphate + 1-phosphatidyl-1D-myo-inositol (1-16:1, 2-16:1) in the cytoplasm. PI 3-P phosphatase (1-16:1, 2-16:1), cytoplasm (EC 3.1.3.-, 3.1.3.36, 3.1.3.64), encoded by YNL106C or YNL106C. PMID 22345606.
- H2O + 1-phosphatidyl-1D-myo-inositol 3-phosphate (1-18:0, 2-16:1) -> phosphate + 1-phosphatidyl-1D-myo-inositol (1-18:0, 2-16:1) in the cytoplasm. PI 3-P phosphatase (1-18:0, 2-16:1), cytoplasm (EC 3.1.3.-, 3.1.3.36, 3.1.3.64), encoded by YNL106C or YNL106C. PMID 22345606.
- H2O + 1-phosphatidyl-1D-myo-inositol 3-phosphate (1-18:1, 2-16:1) -> phosphate + 1-phosphatidyl-1D-myo-inositol (1-18:1, 2-16:1) in the cytoplasm. PI 3-P phosphatase (1-18:1, 2-16:1), cytoplasm (EC 3.1.3.-, 3.1.3.36, 3.1.3.64), encoded by YNL106C or YNL106C. PMID 22345606.
- H2O + 1-phosphatidyl-1D-myo-inositol 3-phosphate (1-16:0, 2-18:1) -> phosphate + 1-phosphatidyl-1D-myo-inositol (1-16:0, 2-18:1) in the cytoplasm. PI 3-P phosphatase (1-16:0, 2-18:1), cytoplasm (EC 3.1.3.-, 3.1.3.36, 3.1.3.64), encoded by YNL106C or YNL106C. PMID 22345606.
- H2O + 1-phosphatidyl-1D-myo-inositol 3-phosphate (1-16:1, 2-18:1) -> phosphate + 1-phosphatidyl-1D-myo-inositol (1-16:1, 2-18:1) in the cytoplasm. PI 3-P phosphatase (1-16:1, 2-18:1), cytoplasm (EC 3.1.3.-, 3.1.3.36, 3.1.3.64), encoded by YNL106C or YNL106C. PMID 22345606.
- H2O + 1-phosphatidyl-1D-myo-inositol 3-phosphate (1-18:0, 2-18:1) -> phosphate + 1-phosphatidyl-1D-myo-inositol (1-18:0, 2-18:1) in the cytoplasm. PI 3-P phosphatase (1-18:0, 2-18:1), cytoplasm (EC 3.1.3.-, 3.1.3.36, 3.1.3.64), encoded by YNL106C or YNL106C. PMID 22345606.
- H2O + 1-phosphatidyl-1D-myo-inositol 3-phosphate (1-18:1, 2-18:1) -> phosphate + 1-phosphatidyl-1D-myo-inositol (1-18:1, 2-18:1) in the cytoplasm. PI 3-P phosphatase (1-18:1, 2-18:1), cytoplasm (EC 3.1.3.-, 3.1.3.36, 3.1.3.64), encoded by YNL106C or YNL106C. PMID 22345606.
- H+ [vacuole] + L-asparagine [vacuole] -> H+ [cytoplasm] + L-asparagine [cytoplasm]. L-aspartate transport, encoded by YNL101W. PMID 11274162. MetaNetX MNXR96066.
- H+ [vacuole] + L-glutamine [vacuole] -> H+ [cytoplasm] + L-glutamine [cytoplasm]. L-glutamine transport, encoded by YNL101W. PMID 11274162. MetaNetX MNXR100260.
- H+ [vacuole] + L-isoleucine [vacuole] -> H+ [cytoplasm] + L-isoleucine [cytoplasm]. L-isoleucine transport, encoded by YNL101W. PMID 11274162. MetaNetX MNXR100822.
- H+ [vacuole] + L-leucine [vacuole] -> H+ [cytoplasm] + L-leucine [cytoplasm]. L-leucine transport, vacuoluar, encoded by YNL101W. PMID 11274162. MetaNetX MNXR101055.
- H+ [vacuole] + L-tyrosine [vacuole] -> H+ [cytoplasm] + L-tyrosine [cytoplasm]. L-tyrosine transport, encoded by YNL101W. PMID 11274162. MetaNetX MNXR105003.